EMBL GEMs Cellulomonas fimi ATCC 484: Murein Biosynthesis
Organism: Cellulomonas fimi ATCC 484
10 reactions and 5 genes.
The model file names no subsystems; reactions are grouped by the subsystem or pathway that their identifiers have in BiGG, VMH, KEGG or MetaCyc, so a group may be only a fragment of its pathway.

1. Murein D,D-carboxypeptidase (murein5p3p) (periplasm), EC 3.4.16.4
   H2O + Two linked disacharide pentapeptide and tripeptide murein units (uncrosslinked, middle of chain) -> D-Alanine + Two linked disacharide tetrapeptide and tripeptide murein units (uncrosslinked, middle of chain)  (periplasm)
   Genes: WP_013769724.1

2. Murein polymerizing transglycosylase
   2 Undecaprenyl-diphospho-N-acetylmuramoyl-(N-acetylglucosamine)-L-ala-D-glu-meso-2,6-diaminopimeloyl-D-ala-D-ala [cytosol] -> 2 H+ [cytosol] + 2 Undecaprenyl diphosphate [cytosol] + Two linked disacharide pentapeptide murein units (uncrosslinked, middle of chain) [periplasm]
   Genes: WP_013770768.1 or WP_013772530.1 or WP_013772913.1

3. Murein crosslinking transpeptidase 1A:(A2pm->D-ala) (periplasm)
   Two linked disacharide pentapeptide murein units (uncrosslinked, middle of chain) -> D-Alanine + Two disacharide linked murein units, pentapeptide crosslinked tetrapeptide (A2pm->D-ala) (middle of chain)  (periplasm)
   Genes: WP_013769213.1 or WP_013772530.1

4. Murein D,D-carboxypeptidase (murein5px4p) (periplasm), EC 3.4.16.4
   H2O + Two disacharide linked murein units, pentapeptide crosslinked tetrapeptide (A2pm->D-ala) (middle of chain) -> D-Alanine + Two disacharide linked murein units, tetrapeptide corsslinked tetrapeptide (A2pm->D-ala) (middle of chain)  (periplasm)
   Genes: WP_013769724.1

5. Murein crosslinking transpeptidase 1B:(A2pm->A2pm) (periplasm)
   Two linked disacharide pentapeptide murein units (uncrosslinked, middle of chain) -> D-Alanyl-D-alanine + Two disacharide linked murein units, pentapeptide corsslinked tripeptide (A2pm->A2pm) (middle of chain)  (periplasm)
   Genes: WP_013769213.1 or WP_013772530.1

6. Murein D,D-carboxypeptidase (murein5p5p) (periplasm), EC 3.4.16.4
   H2O + Two linked disacharide pentapeptide murein units (uncrosslinked, middle of chain) -> D-Alanine + Two linked disacharide pentapeptide and tetrapeptide murein units (uncrosslinked, middle of chain)  (periplasm)
   Genes: WP_013769724.1

7. Murein D,D-carboxypeptidase (murein5p4p) (periplasm), EC 3.4.16.4
   H2O + Two linked disacharide pentapeptide and tetrapeptide murein units (uncrosslinked, middle of chain) -> D-Alanine + Two linked disacharide tetrapeptide murein units (uncrosslinked, middle of chain)  (periplasm)
   Genes: WP_013769724.1

8. Murein polymerizing transglycosylase 2 (three linked units)
   Undecaprenyl-diphospho-N-acetylmuramoyl-(N-acetylglucosamine)-L-ala-D-glu-meso-2,6-diaminopimeloyl-D-ala-D-ala [cytosol] + Two linked disacharide pentapeptide murein units (uncrosslinked, middle of chain) [periplasm] -> H+ [cytosol] + Undecaprenyl diphosphate [cytosol] + Three linked disacharide pentapeptide murein units (uncrosslinked, middle of chain) [periplasm]
   Genes: WP_013772530.1

9. Murein crosslinking transpeptidase 1A:(A2pm->D-ala) (periplasm)
   Three linked disacharide pentapeptide murein units (uncrosslinked, middle of chain) -> 2 D-Alanine + Three disacharide linked murein units (pentapeptide crosslinked tetrapeptide (A2pm->D-ala) tetrapeptide corsslinked tetrapeptide (A2pm->D-ala)) (middle of chain)  (periplasm)
   Genes: WP_013769213.1 or WP_013772530.1

10. Murein D,D-carboxypeptidase (murein5px4px4p) (periplasm), EC 3.4.16.4
   H2O + Three disacharide linked murein units (pentapeptide crosslinked tetrapeptide (A2pm->D-ala) tetrapeptide corsslinked tetrapeptide (A2pm->D-ala)) (middle of chain) -> D-Alanine + Three disacharide linked murein units (tetrapeptide crosslinked tetrapeptide (A2pm->D-ala) & tetrapeptide corsslinked tetrapeptide (A2pm->D-ala)) (middle of chain)  (periplasm)
   Genes: WP_013769724.1